Pathway: Glycine, serine and threonine metabolism - Methanosphaera stadtmanae
KEGG pathway mst00260
Organism: Methanosphaera stadtmanae (Prokaryotes > Archaea > Methanobacteriota > Methanosphaera)
Genes are placed on KEGG's reference pathway by orthology. The organism may not use every step.
Class: Metabolism > Amino acid metabolism

Serine is derived from 3-phospho-D-glycerate, an intermediate of glycolysis, and glycine is derived from serine. Threonine is an essential amino acid, which animals cannot synthesize. In bacteria and plants, threonine is derived from aspartate.

[Threonine biosynthesis, aspartate => homoserine => threonine (module M00018, partly present)]
1. L-Aspartate => 4-Phospho-L-aspartate. ATP + L-Aspartate <=> ADP + 4-Phospho-L-aspartate (R00480, EC 2.7.2.4). Catalysed by aspartate kinase: Msp_0107.
2. 4-Phospho-L-aspartate => L-Aspartate 4-semialdehyde. L-Aspartate 4-semialdehyde + Orthophosphate + NADP+ <=> 4-Phospho-L-aspartate + NADPH + H+ (R02291, EC 1.2.1.11). Catalysed by aspartate-semialdehyde dehydrogenase: asd (Msp_0110).
3. L-Aspartate 4-semialdehyde <=> L-Homoserine. L-Homoserine + NAD+ <=> L-Aspartate 4-semialdehyde + NADH + H+ (R01773, EC 1.1.1.3). Catalysed by homoserine dehydrogenase: Msp_0487. Alternatively: L-Homoserine + NADP+ <=> L-Aspartate 4-semialdehyde + NADPH + H+ (R01775, EC 1.1.1.3). Catalysed by homoserine dehydrogenase: Msp_0487.
4. L-Homoserine => O-Phospho-L-homoserine. Reaction R01771. No gene is listed for this step.
5. O-Phospho-L-homoserine => L-Threonine. O-Phospho-L-homoserine + H2O <=> L-Threonine + Orthophosphate (R01466, EC 4.2.3.1). Catalysed by threonine synthase: thrC (Msp_0588).

[Serine biosynthesis, glycerate-3P => serine (module M00020, partly present)]
1. 3-Phospho-D-glycerate <=> 3-Phosphonooxypyruvate. 3-Phospho-D-glycerate + NAD+ <=> 3-Phosphonooxypyruvate + NADH + H+ (R01513, EC 1.1.1.95). Catalysed by D-3-phosphoglycerate dehydrogenase / 2-oxoglutarate reductase: serA (Msp_1145).
2. 3-Phosphonooxypyruvate <=> O-Phospho-L-serine. Reaction R04173. No gene is listed for this step.
3. O-Phospho-L-serine => L-Serine. O-Phospho-L-serine + H2O <=> L-Serine + Orthophosphate (R00582, EC 3.1.3.3). Catalysed by phosphoserine phosphatase: Msp_1096.

[Further reactions]
- Glycine <=> L-Serine. 5,10-Methylenetetrahydrofolate + Glycine + H2O <=> Tetrahydrofolate + L-Serine (R00945, EC 2.1.2.1). Catalysed by glycine hydroxymethyltransferase: glyA (Msp_1475).
- Dihydrolipoylprotein => Lipoylprotein. Dihydrolipoylprotein + NAD+ <=> Lipoylprotein + NADH + H+ (R03815, EC 1.8.1.4). Catalysed by dihydrolipoyl dehydrogenase: Msp_1077.
- L-Serine => L-Tryptophan. L-Serine + Indoleglycerol phosphate <=> L-Tryptophan + D-Glyceraldehyde 3-phosphate + H2O (R02722, EC 4.2.1.20). Catalysed by tryptophan synthase alpha chain: trpA (Msp_1075); tryptophan synthase beta chain: trpB (Msp_1074).
- 2-Phospho-D-glycerate <=> 3-Phospho-D-glycerate (R01518, EC 5.4.2.12). Catalysed by 2,3-bisphosphoglycerate-independent phosphoglycerate mutase: apgM1 (Msp_0485), apgM2 (Msp_1299).

[Compounds on the reference map, across all species]
CO2; Ammonia; Pyruvate; Glycine; Glyoxylate; L-Aspartate; L-Serine; L-Tryptophan; L-Cysteine; Tetrahydrofolate; 2-Oxobutanoate; Choline; 5,10-Methylenetetrahydrofolate; Hydroxypyruvate; L-Threonine; 3-Phospho-D-glycerate; Sarcosine; D-Glycerate; L-Homoserine; Creatine; 5-Aminolevulinate; L-Aspartate 4-semialdehyde; Methylglyoxal; Betaine aldehyde; Guanidinoacetate; 2-Phospho-D-glycerate; Betaine; D-Serine; 1,3-Diaminopropane; O-Phospho-L-serine; N,N-Dimethylglycine; O-Phospho-L-homoserine; [Protein]-S8-aminomethyldihydrolipoyllysine; Aminoacetone; Lipoylprotein; L-Cystathionine; Phosphatidylserine; Dihydrolipoylprotein; 4-Phospho-L-aspartate; (R)-1-Aminopropan-2-ol; 3-Phosphonooxypyruvate; L-2,4-Diaminobutanoate; L-2-Amino-3-oxobutanoic acid; L-Allothreonine; Ectoine; N(gamma)-Acetyldiaminobutyrate; 5-Hydroxyectoine; N(alpha)-Acetyl-L-2,4-diaminobutyrate

[Related pathways]
- Glycolysis / Gluconeogenesis; Citrate cycle (TCA cycle); Purine metabolism; Alanine, aspartate and glutamate metabolism; Cysteine and methionine metabolism; Valine, leucine and isoleucine biosynthesis; Lysine biosynthesis; Arginine and proline metabolism; D-Amino acid metabolism; Glycerophospholipid metabolism; Pyruvate metabolism; Glyoxylate and dicarboxylate metabolism; Propanoate metabolism; Methane metabolism; Porphyrin metabolism; Sulfur metabolism
